L-homocysteine biosynthesis in Desulfobaculum bizertense DSM 18034

Class: Amino-acid biosynthesis. Proteins placed by automatic annotation (unreviewed entries).

Sub-pathway: L-homocysteine from S-adenosyl-L-homocysteine
Step 1 of 1: adenosylhomocysteinase (EC 3.13.2.1). Genes: ahcY (SAMN02745702_01970, A0A1T4WBW8)
  S-adenosyl-L-homocysteine + H2O = L-homocysteine + adenosine [RHEA:21708]
